# Polyketide sugar unit biosynthesis - Cellulosimicrobium protaetiae
KEGG pathway cprt00523
Organism: Cellulosimicrobium protaetiae (Prokaryotes > Bacteria > Actinomycetota > Cellulosimicrobium)
Genes are placed on KEGG's reference pathway by orthology. The organism may not use every step.
Class: Metabolism > Metabolism of terpenoids and polyketides

[dTDP-L-Rha biosynthesis, Glc-1P => dTDP-L-Rha (module M00793, complete in this genome)]
Step 1: D-Glucose 1-phosphate => dTDP-glucose. dTTP + D-Glucose 1-phosphate <=> Diphosphate + dTDP-glucose (R02328, EC 2.7.7.24). Catalysed by glucose-1-phosphate thymidylyltransferase: rfbA (FIC82_007805).
Step 2: dTDP-glucose => dTDP-4-oxo-6-deoxy-D-glucose. dTDP-glucose <=> dTDP-4-oxo-6-deoxy-D-glucose + H2O (R06513, EC 4.2.1.46). Catalysed by dTDP-glucose 4,6-dehydratase: rfbB (FIC82_007810).
Step 3: dTDP-4-oxo-6-deoxy-D-glucose <=> dTDP-4-dehydro-beta-L-rhamnose (R06514, EC 5.1.3.13). Catalysed by dTDP-4-dehydrorhamnose 3,5-epimerase: FIC82_007795.
Step 4: dTDP-4-dehydro-beta-L-rhamnose => dTDP-L-rhamnose. dTDP-L-rhamnose + NADP+ <=> dTDP-4-dehydro-beta-L-rhamnose + NADPH + H+ (R02777, EC 1.1.1.133). Catalysed by dTDP-4-dehydrorhamnose reductase: rfbD (FIC82_007800).

[Modules complete in this genome]
dTDP-L-Rha biosynthesis, Glc-1P => dTDP-L-Rha (M00793)
